Organism: Physcomitrium patens
Source: MapMan bin assignment (PLAZA 5.0)

Genes assigned to this bin (4):
- LOC112278443 (uncharacterized LOC112278443)
- LOC112283747 (uncharacterized LOC112283747)
- LOC112293505 (uncharacterized LOC112293505)
- Pp3c6_29310

MapMan bin: Protein modification > phosphorylation > protein serine/threonine phosphatase superfamily > PPP Fe-Zn-dependent phosphatase families > PP2A-class  phosphatase complexes > scaffold component A
Identifier: 18.4.25.1.2.1
Parent bin: Protein modification > phosphorylation > protein serine/threonine phosphatase superfamily > PPP Fe-Zn-dependent phosphatase families > PP2A-class  phosphatase complexes
